Organism: Sesamum indicum

Inferred computationally, by protein orthology, from the curated rice pathway; names of forms and residue numbers follow that pathway's proteins.

Steps:

Reaction 1: Pyridoxal kinase
Reaction: ATP + PXL -> ADP + PXLP
Takes place in: cytosol
Catalysed by: SOS4, pyridoxal kinase activity (EC 2.7.1.35)
Where:
  PXL = pyridoxal
  PXLP = pyridoxal 5'-phosphate(2-)

Members (1): SOS4

These steps make up the pathway: Pyridoxamine anabolism
Plant Reactome R-SIN-1119303

Parent pathway: Cofactor biosyntheses